EMBL GEMs Marinithermus hydrothermalis DSM 14884: Alternate Carbon Metabolism
Organism: Marinithermus hydrothermalis DSM 14884
63 reactions and 51 genes.
The model file names no subsystems; reactions are grouped by the subsystem or pathway that their identifiers have in BiGG, VMH, KEGG or MetaCyc, so a group may be only a fragment of its pathway.

- H2O + 2-Hydroxyhepta-2-4-dienedioate => 2,4-Dihydroxyhept-2-enedioate in the cytosol. 2hh24dd hydratase, encoded by WP_013703343.1.
- 2,4-Dihydroxyhept-2-enedioate => Pyruvate + Succinic semialdehyde in the cytosol. 2,4-dihydroxyhept-2-ene-1,7-dioic acid aldolase (EC 4.1.2.52), no gene assigned.
- Methylisocitrate <=> Pyruvate + Succinate in the cytosol. Methylisocitrate lyase (EC 4.1.3.30), encoded by WP_013702980.1.
- H2O + Nicotinamide adenine dinucleotide + Phenylacetaldehyde <=> 2 H+ + Nicotinamide adenine dinucleotide - reduced + Phenylacetic acid in the cytosol. Aldehyde dehydrogenase (phenylacetaldehyde, NAD) (EC 1.2.1.5), encoded by WP_013703710.1.
- ATP + Coenzyme A + Phenylacetic acid => AMP + Phenylacetyl-CoA + Diphosphate in the cytosol. Phenylacetate-CoA ligase (EC 6.2.1.30), encoded by WP_013703951.1 or WP_013704061.1.
- H+ + Nicotinamide adenine dinucleotide phosphate - reduced + O2 + Phenylacetyl-CoA => H2O + Nicotinamide adenine dinucleotide phosphate + Ring 1,2-epoxyphenylacetyl-CoA in the cytosol. Ring 1,2-phenylacetyl-CoA epoxidase (NADPH), no gene assigned.
- Ring 1,2-epoxyphenylacetyl-CoA <=> 2-oxepin-2(3H)-ylideneacetyl-CoA in the cytosol. Ring 1,2-epoxyphenylacetyl-CoA isomerase (oxepin-CoA forming), encoded by WP_013704067.1.
- 2-oxepin-2(3H)-ylideneacetyl-CoA + 2 H2O + Nicotinamide adenine dinucleotide phosphate => 3-oxo-5,6-dehydrosuberyl-CoA + 2 H+ + Nicotinamide adenine dinucleotide phosphate - reduced in the cytosol. Oxepin-CoA hydrolase/ 3-oxo-5,6-dehydrosuberyl-CoA semialdehyde dehydrogenase (NADP+), no gene assigned.
- 3-oxo-5,6-dehydrosuberyl-CoA + Coenzyme A => 2,3-dehydroadipyl-CoA + Acetyl-CoA in the cytosol. 3-oxo-5,6-dehydrosuberyl-CoA thiolase (EC 2.3.1.223), encoded by WP_013704060.1 and WP_013704067.1.
- 2,3-dehydroadipyl-CoA + H2O <=> (3S)-3-Hydroxyadipyl-CoA in the cytosol. 2,3-dehydroadipyl-CoA hydratase (EC 4.2.1.17), encoded by WP_013702913.1 or WP_013704065.1.
- (3S)-3-Hydroxyadipyl-CoA + Nicotinamide adenine dinucleotide <=> H+ + Nicotinamide adenine dinucleotide - reduced + 3-Oxoadipyl-CoA in the cytosol. 3-hydroxyadipyl-CoA dehydrogenase (NAD+) (EC 1.1.1.35), no gene assigned.
- Butanal + H2O + Nicotinamide adenine dinucleotide => Butyrate (n-C4:0) + 2 H+ + Nicotinamide adenine dinucleotide - reduced in the cytosol. Aldehyde dehydrogenase (butanal, NAD), encoded by WP_013704066.1.
- Butanal + H2O + Ferredoxin (oxidized form 4:2) <=> Butyrate (n-C4:0) + 3 H+ + Ferredoxin (reduced form 4:2) in the cytosol. Butyraldehyde:ferredoxin oxidoreductase, no gene assigned.
- (S)-3-Methyl-2-oxopentanoate + Coenzyme A + Ferredoxin (oxidized form 4:2) <=> CO2 + H+ + 2-Methylbutanoyl-CoA + Ferredoxin (reduced form 4:2) in the cytosol. 3-methyl-2-oxopentanoate dehydrogenase (ferredoxin), no gene assigned.
- N-Acetyl-D-mannosamine + ATP => N-Acetyl-D-mannosamine 6-phosphate + ADP + H+ in the cytosol. N-acetyl-D-mannosamine kinase (EC 2.7.1.60), no gene assigned.
- N-Acetyl-D-mannosamine 6-phosphate <=> N-Acetyl-D-glucosamine 6-phosphate in the cytosol. N-acetylmannosamine 6-phosphate epimerase (EC 5.1.3.9), no gene assigned.
- N-Acetyl-D-glucosamine 6-phosphate + H2O => Acetate + D-Glucosamine 6-phosphate in the cytosol. N-acetylglucosamine-6-phosphate deacetylase (EC 3.5.1.25), no gene assigned.
- D Arabinose <=> D-Ribulose in the cytosol. L-fucose isomerase (EC 5.3.1.3), encoded by WP_041658342.1.
- H2O + Cyclic diguanosine monophosphate => H+ + 5-Phosphoguanylyl(3->5)guanosine in the cytosol. 3,5-cyclic-nucleotide phosphodiesterase, encoded by WP_013702839.1 or WP_013702950.1 or WP_013703844.1 or WP_013704628.1.
- Cytidine + H2O => Cytosine + D-Ribose in the cytosol. Cytidine hydrolase (EC 3.2.2.8), no gene assigned.
- ATP + D-Ribose => ADP + H+ + Alpha-D-Ribose 5-phosphate in the cytosol. Ribokinase (EC 2.7.1.15), encoded by WP_013703452.1.
- Alpha-D-Ribose 1-phosphate <=> Alpha-D-Ribose 5-phosphate in the cytosol. Phosphopentomutase (EC 5.4.2, 5.4.2.2, 5.4.2.7), encoded by WP_013704097.1 or WP_013704639.1.
- ATP + Deoxyribose => 2-Deoxy-D-ribose 5-phosphate + ADP + H+ in the cytosol. Deoxyribokinase (EC 2.7.1.15), encoded by WP_013703452.1.
- 2-Deoxy-D-ribose 5-phosphate => Acetaldehyde + Glyceraldehyde 3-phosphate in the cytosol. Deoxyribose-phosphate aldolase (EC 4.1.2.4), encoded by WP_041657775.1.
- Acetaldehyde + H2O + Nicotinamide adenine dinucleotide => Acetate + 2 H+ + Nicotinamide adenine dinucleotide - reduced in the cytosol. Aldehyde dehydrogenase (acetaldehyde, NAD) (EC 1.2.1.5), encoded by WP_013704042.1 or WP_013704066.1.
- D-Tagatose 1,6-biphosphate <=> Dihydroxyacetone phosphate + Glyceraldehyde 3-phosphate in the cytosol. Tagatose-bisphosphate aldolase (EC 4.1.2.40), encoded by WP_013703053.1.
- Glycerol 3-phosphate + Nicotinamide adenine dinucleotide phosphate <=> Dihydroxyacetone phosphate + H+ + Nicotinamide adenine dinucleotide phosphate - reduced in the cytosol. Glycerol-3-phosphate dehydrogenase (NADP) (EC 1.1.1.94), encoded by WP_013704678.1.
- 2-Deoxy-D-ribose 1-phosphate <=> 2-Deoxy-D-ribose 5-phosphate in the cytosol. Phosphopentomutase 2 (deoxyribose) (EC 5.4.2.7), encoded by WP_013704639.1.
- H2O + Sucrose 6-phosphate => D-Fructose + D-Glucose 6-phosphate in the cytosol. Beta-fructofuranosidase (EC 3.2.1.26), encoded by WP_083804442.1.
- ATP + D-Fructose => ADP + D-Fructose 6-phosphate + H+ in the cytosol. Hexokinase (D-fructose:ATP) (EC 2.7.1.4), encoded by WP_013703699.1.
- D-Mannose 6-phosphate <=> D-Fructose 6-phosphate in the cytosol. Mannose-6-phosphate isomerase (EC 5.3.1.8), encoded by WP_013703533.1 or WP_013704613.1.
- D-Glucose 1-phosphate <=> D-Glucose 6-phosphate in the cytosol. Phosphoglucomutase (EC 5.4.2.5), encoded by WP_013703925.1 or WP_013704097.1.
- D-Glucose 6-phosphate + UDPglucose => H+ + Alpha,alpha'-Trehalose 6-phosphate + UDP in the cytosol. Alpha,alpha-trehalose-phosphate synthase (UDP-forming) (EC 2.4.1.15), encoded by WP_013703552.1.
- H2O + Alpha,alpha'-Trehalose 6-phosphate => Phosphate + Trehalose in the cytosol. Trehalose-phosphatase (EC 3.1.3.12), encoded by WP_013703553.1.
- Trehalose <=> Maltose in the cytosol. Maltose trehalose isomerase (EC 5.4.99.16), encoded by WP_013703487.1.
- Formyl-CoA + Oxalate <=> Formate + Oxalyl-CoA in the cytosol. Formyl-CoA Transferase (EC 2.8.3.16), encoded by WP_013703413.1.
- H2O + Melibiose => D-Galactose + D-Glucose in the cytosol. A-galactosidase (melibiose) (EC 3.2.1.22), no gene assigned.
- ATP + D-Galactose <=> ADP + Alpha-D-Galactose 1-phosphate + H+ in the cytosol. Galactokinase (EC 2.7.1.6), encoded by WP_013704926.1.
- Galactitol 1-phosphate + Nicotinamide adenine dinucleotide <=> H+ + Nicotinamide adenine dinucleotide - reduced + D-Tagatose 6-phosphate in the cytosol. Galactitol-1-phosphate dehydrogenase (EC 1.1.1.251, 1.1.1.), no gene assigned.
- ATP + D-Tagatose 6-phosphate => ADP + H+ + D-Tagatose 1,6-biphosphate in the cytosol. Phosphofructokinase (EC 2.7.1.56), encoded by WP_013704564.1.
- ATP + Glycerol => ADP + Glycerol 3-phosphate + H+ in the cytosol. Glycerol kinase (EC 2.7.1.30), encoded by WP_013703462.1.
- ATP + D-Mannose => ADP + H+ + D-Mannose 6-phosphate in the cytosol. Hexokinase (D-mannose:ATP) (EC 2.7.1.7), no gene assigned.
- D-Mannose 1-phosphate <=> D-Mannose 6-phosphate in the cytosol. Phosphomannomutase (EC 5.4.2.8), encoded by WP_013704097.1.
- 4-Hydroxy-2-oxopentanoate => Acetaldehyde + Pyruvate in the cytosol. 4-hydroxy-2-oxopentanoate aldolase (EC 4.1.3.39), no gene assigned.
- Hydroxypyruvate <=> 2-Hydroxy-3-oxopropanoate in the cytosol. Hydroxypyruvate isomerase (EC 5.3.1.22), encoded by WP_041657850.1.
- 2-Hydroxy-3-oxopropanoate + H+ + Nicotinamide adenine dinucleotide - reduced <=> (R)-Glycerate + Nicotinamide adenine dinucleotide in the cytosol. Tartronate semialdehyde reductase (EC 1.1.1.60), encoded by WP_013703493.1.
- H+ + Hydroxypyruvate + Nicotinamide adenine dinucleotide - reduced => (R)-Glycerate + Nicotinamide adenine dinucleotide in the cytosol. Hydroxypyruvate reductase (NADH) (EC 1.1.1.81), encoded by WP_041657861.1.
- Myo-Inositol + Nicotinamide adenine dinucleotide phosphate <=> H+ + Nicotinamide adenine dinucleotide phosphate - reduced + 2-Inosose in the cytosol. Ketoinositol reductase, encoded by WP_013703735.1.
- H2O + L-Lactaldehyde + Nicotinamide adenine dinucleotide => 2 H+ + L-Lactate + Nicotinamide adenine dinucleotide - reduced in the cytosol. Lactaldehyde dehydrogenase (EC 1.2.1.22), encoded by WP_013703710.1 or WP_013704066.1.
- D-Malate + Nicotinamide adenine dinucleotide => CO2 + Nicotinamide adenine dinucleotide - reduced + Pyruvate in the cytosol. Malate decarboxylating oxidoreductase (decarboxylating) (EC 1.1.1.83), encoded by WP_052297153.1.
- Succinyl-CoA => (R)-Methylmalonyl-CoA in the cytosol. Methylmalonyl-CoA mutase (EC 5.4.99.2), encoded by WP_013703794.1 and WP_041658333.1.
- (R)-Methylmalonyl-CoA <=> (S)-Methylmalonyl-CoA in the cytosol. Methylmalonyl-CoA epimerase (EC 5.1.99.1), encoded by WP_013702863.1 or WP_013703216.1.
- H+ + (S)-Methylmalonyl-CoA => CO2 + Propanoyl-CoA in the cytosol. Methylmalonyl-CoA decarboxylase (EC 4.1.1.9), no gene assigned.
- H2O + Oxaloacetate + Propanoyl-CoA => 2-Methylcitrate + Coenzyme A + H+ in the cytosol. 2-methylcitrate synthase (EC 2.3.3.5), no gene assigned.
- 2-Methylcitrate => Cis-2-Methylaconitate + H2O in the cytosol. 2-methylcitrate dehydratase (EC 4.2.1.79), encoded by WP_013702981.1.
- Cis-2-Methylaconitate + H2O <=> Methylisocitrate in the cytosol. 2-methylisocitrate dehydratase (EC 4.2.1.99), encoded by WP_013703848.1.
- Phosphate + Propanoyl-CoA => Coenzyme A + Propanoyl phosphate in the cytosol. Phosphate acetyltransferase (EC 2.3.1.8), no gene assigned.
- ADP + Propanoyl phosphate <=> ATP + Propionate (n-C3:0) in the cytosol. Propionate kinase (EC 2.7.2.15), encoded by WP_013703553.1 or WP_041657930.1.
- ATP + Coenzyme A + Propionate (n-C3:0) => ADP + Phosphate + Propanoyl-CoA in the cytosol. Acetate-CoA ligase (ADP-forming) (EC 6.2.1.13), encoded by WP_013704394.1.
- 2-Phosphoglycolate + H2O => Glycolate + Phosphate in the cytosol. Phosphoglycolate phosphatase (EC 3.1.3.18), encoded by WP_013703241.1 or WP_013703693.1.
- (S)-Propane-1,2-diol => H2O + Propanal in the cytosol. Propanediol dehydratase (EC 4.2.1.28), no gene assigned.
- H2O + Trehalose => 2 D-Glucose in the periplasm. Alpha,alpha-trehalase (periplasm) (EC 3.2.1.28), no gene assigned.
- UDPglucose <=> UDPgalactose in the cytosol. UDPglucose 4-epimerase (EC 5.1.3.2), encoded by WP_013703541.1 or WP_013704600.1.